A KEGG organism pathway
Organism: Culicoides brevitarsis (Eukaryotes > Animals > Insects > Diptera)
Projected from a reference pathway through KEGG orthologs, so not all of it need apply to this organism.

Reaction sequence 1 (genes listed for only part of it):
Step 1: Palmitoyl-CoA => trans-Hexadec-2-enoyl-CoA. Palmitoyl-CoA + FAD <=> trans-Hexadec-2-enoyl-CoA + FADH2 (R01279, EC 1.3.8.7, 1.3.8.9). Catalysed by acyl-CoA dehydrogenase: Mcad (134829291); very long chain acyl-CoA dehydrogenase: Acadvl (134829724).
Step 2: trans-Hexadec-2-enoyl-CoA <=> (S)-3-Hydroxyhexadecanoyl-CoA. (S)-3-Hydroxyhexadecanoyl-CoA <=> trans-Hexadec-2-enoyl-CoA + H2O (R04738, EC 4.2.1.17). Catalysed by enoyl-CoA hydratase: Echs1 (134836708); enoyl-CoA hydratase / long-chain 3-hydroxyacyl-CoA dehydrogenase: Mtpalpha (134831240).
Step 3: (S)-3-Hydroxyhexadecanoyl-CoA <=> 3-Oxopalmitoyl-CoA. (S)-3-Hydroxyhexadecanoyl-CoA + NAD+ <=> 3-Oxopalmitoyl-CoA + NADH + H+ (R04737, EC 1.1.1.211). Catalysed by enoyl-CoA hydratase / long-chain 3-hydroxyacyl-CoA dehydrogenase: Mtpalpha.
Step 4: 3-Oxopalmitoyl-CoA <=> Tetradecanoyl-CoA + Acetyl-CoA. Tetradecanoyl-CoA + Acetyl-CoA <=> CoA + 3-Oxopalmitoyl-CoA (R03991, EC 2.3.1.16). Catalysed by acetyl-CoA acyltransferase 2: yip2 (134829246); acetyl-CoA acyltransferase: Mtpbeta (134837082).
Step 5: Tetradecanoyl-CoA => trans-Tetradec-2-enoyl-CoA. Tetradecanoyl-CoA + FAD <=> trans-Tetradec-2-enoyl-CoA + FADH2 (R03990, EC 1.3.8.7, 1.3.8.9). Catalysed by acyl-CoA dehydrogenase: Mcad; very long chain acyl-CoA dehydrogenase: Acadvl.
Step 6: trans-Tetradec-2-enoyl-CoA <=> (S)-3-Hydroxytetradecanoyl-CoA. (S)-3-Hydroxytetradecanoyl-CoA <=> trans-Tetradec-2-enoyl-CoA + H2O (R04740, EC 4.2.1.17). Catalysed by enoyl-CoA hydratase: Echs1; enoyl-CoA hydratase / long-chain 3-hydroxyacyl-CoA dehydrogenase: Mtpalpha.
Step 7: (S)-3-Hydroxytetradecanoyl-CoA <=> 3-Oxotetradecanoyl-CoA. (S)-3-Hydroxytetradecanoyl-CoA + NAD+ <=> 3-Oxotetradecanoyl-CoA + NADH (R04739, EC 1.1.1.211). Catalysed by enoyl-CoA hydratase / long-chain 3-hydroxyacyl-CoA dehydrogenase: Mtpalpha.
Step 8: 3-Oxotetradecanoyl-CoA <=> Lauroyl-CoA + Acetyl-CoA. Lauroyl-CoA + Acetyl-CoA <=> CoA + 3-Oxotetradecanoyl-CoA (R03858, EC 2.3.1.16). Catalysed by acetyl-CoA acyltransferase 2: yip2; acetyl-CoA acyltransferase: Mtpbeta.
Step 9: Lauroyl-CoA => 2-trans-Dodecenoyl-CoA. Lauroyl-CoA + FAD <=> 2-trans-Dodecenoyl-CoA + FADH2 (R03857, EC 1.3.8.7). Catalysed by acyl-CoA dehydrogenase: Mcad.
Step 10: 2-trans-Dodecenoyl-CoA <=> (S)-3-Hydroxydodecanoyl-CoA. (S)-3-Hydroxydodecanoyl-CoA <=> 2-trans-Dodecenoyl-CoA + H2O (R04170, EC 4.2.1.17). Catalysed by enoyl-CoA hydratase: Echs1; enoyl-CoA hydratase / long-chain 3-hydroxyacyl-CoA dehydrogenase: Mtpalpha.
Step 11: (S)-3-Hydroxydodecanoyl-CoA <=> 3-Oxododecanoyl-CoA. (S)-3-Hydroxydodecanoyl-CoA + NAD+ <=> 3-Oxododecanoyl-CoA + NADH + H+ (R04741, EC 1.1.1.211). Catalysed by enoyl-CoA hydratase / long-chain 3-hydroxyacyl-CoA dehydrogenase: Mtpalpha.
Step 12: 3-Oxododecanoyl-CoA <=> Decanoyl-CoA + Acetyl-CoA. Decanoyl-CoA + Acetyl-CoA <=> CoA + 3-Oxododecanoyl-CoA (R04742, EC 2.3.1.16). Catalysed by acetyl-CoA acyltransferase 2: yip2; acetyl-CoA acyltransferase: Mtpbeta.
Step 13: Decanoyl-CoA => trans-Dec-2-enoyl-CoA. Decanoyl-CoA + FAD <=> trans-Dec-2-enoyl-CoA + FADH2 (R04754, EC 1.3.8.7). Catalysed by acyl-CoA dehydrogenase: Mcad.
Step 14: trans-Dec-2-enoyl-CoA <=> (S)-Hydroxydecanoyl-CoA. (S)-Hydroxydecanoyl-CoA <=> trans-Dec-2-enoyl-CoA + H2O (R04744, EC 4.2.1.17). Catalysed by enoyl-CoA hydratase: Echs1; enoyl-CoA hydratase / long-chain 3-hydroxyacyl-CoA dehydrogenase: Mtpalpha.
Step 15: (S)-Hydroxydecanoyl-CoA <=> 3-Oxodecanoyl-CoA. (S)-Hydroxydecanoyl-CoA + NAD+ <=> 3-Oxodecanoyl-CoA + NADH + H+ (R04743, EC 1.1.1.211). Catalysed by enoyl-CoA hydratase / long-chain 3-hydroxyacyl-CoA dehydrogenase: Mtpalpha.
Step 16: 3-Oxodecanoyl-CoA <=> Octanoyl-CoA + Acetyl-CoA. Octanoyl-CoA + Acetyl-CoA <=> CoA + 3-Oxodecanoyl-CoA (R03778, EC 2.3.1.16). Catalysed by acetyl-CoA acyltransferase 2: yip2; acetyl-CoA acyltransferase: Mtpbeta.
Step 17: Octanoyl-CoA => trans-Oct-2-enoyl-CoA. Octanoyl-CoA + FAD <=> trans-Oct-2-enoyl-CoA + FADH2 (R03777, EC 1.3.8.7). Catalysed by acyl-CoA dehydrogenase: Mcad.
Step 18: trans-Oct-2-enoyl-CoA <=> (S)-3-Hydroxyoctanoyl-CoA. (S)-3-Hydroxyoctanoyl-CoA <=> trans-Oct-2-enoyl-CoA + H2O (R04746, EC 4.2.1.17). Catalysed by enoyl-CoA hydratase: Echs1; enoyl-CoA hydratase / long-chain 3-hydroxyacyl-CoA dehydrogenase: Mtpalpha.
Step 19: (S)-3-Hydroxyoctanoyl-CoA <=> 3-Oxooctanoyl-CoA. (S)-3-Hydroxyoctanoyl-CoA + NAD+ <=> 3-Oxooctanoyl-CoA + NADH + H+ (R04745, EC 1.1.1.211). Catalysed by enoyl-CoA hydratase / long-chain 3-hydroxyacyl-CoA dehydrogenase: Mtpalpha.
Step 20: 3-Oxooctanoyl-CoA <=> Hexanoyl-CoA + Acetyl-CoA. Hexanoyl-CoA + Acetyl-CoA <=> CoA + 3-Oxooctanoyl-CoA (R04747, EC 2.3.1.16). Catalysed by acetyl-CoA acyltransferase 2: yip2; acetyl-CoA acyltransferase: Mtpbeta.
Step 21: Hexanoyl-CoA => trans-Hex-2-enoyl-CoA. Hexanoyl-CoA + FAD <=> trans-Hex-2-enoyl-CoA + FADH2 (R04751, EC 1.3.8.1, 1.3.8.5, 1.3.8.7). Catalysed by butyryl-CoA dehydrogenase: 134830708, Arc42 (134831404); acyl-CoA dehydrogenase: Mcad; short-chain 2-methylacyl-CoA dehydrogenase: 134829371, 134829379, 134830043, 134830045.
Step 22: trans-Hex-2-enoyl-CoA <=> (S)-Hydroxyhexanoyl-CoA. (S)-Hydroxyhexanoyl-CoA <=> trans-Hex-2-enoyl-CoA + H2O (R04749, EC 4.2.1.17). Catalysed by enoyl-CoA hydratase: Echs1; enoyl-CoA hydratase / long-chain 3-hydroxyacyl-CoA dehydrogenase: Mtpalpha.
Step 23: (S)-Hydroxyhexanoyl-CoA <=> 3-Oxohexanoyl-CoA. (S)-Hydroxyhexanoyl-CoA + NAD+ <=> 3-Oxohexanoyl-CoA + NADH + H+ (R04748, EC 1.1.1.211). Catalysed by enoyl-CoA hydratase / long-chain 3-hydroxyacyl-CoA dehydrogenase: Mtpalpha.
Step 24: 3-Oxohexanoyl-CoA <=> Butanoyl-CoA + Acetyl-CoA. Acetyl-CoA + Butanoyl-CoA <=> CoA + 3-Oxohexanoyl-CoA (R01177, EC 2.3.1.16, 2.3.1.9). Catalysed by acetyl-CoA C-acetyltransferase: Acat1 (134827880), Acat2 (134836010); acetyl-CoA acyltransferase 2: yip2; acetyl-CoA acyltransferase: Mtpbeta.
Step 25: Butanoyl-CoA => Crotonoyl-CoA. Butanoyl-CoA + FAD <=> FADH2 + Crotonoyl-CoA (R01175, EC 1.3.8.1, 1.3.8.7). Catalysed by butyryl-CoA dehydrogenase: 134830708, Arc42; acyl-CoA dehydrogenase: Mcad; short-chain 2-methylacyl-CoA dehydrogenase: 134829371, 134829379, 134830043, 134830045.
Step 26: Crotonoyl-CoA <=> (S)-3-Hydroxybutanoyl-CoA. (S)-3-Hydroxybutanoyl-CoA <=> Crotonoyl-CoA + H2O (R03026, EC 4.2.1.17). Catalysed by enoyl-CoA hydratase: Echs1; enoyl-CoA hydratase / long-chain 3-hydroxyacyl-CoA dehydrogenase: Mtpalpha.
Step 27: (S)-3-Hydroxybutanoyl-CoA <=> Acetoacetyl-CoA. Reaction R01975. No gene is listed for this step.
Step 28: Acetoacetyl-CoA <=> Acetyl-CoA. 2 Acetyl-CoA <=> CoA + Acetoacetyl-CoA (R00238, EC 2.3.1.16, 2.3.1.9). Catalysed by acetyl-CoA C-acetyltransferase: Acat1, Acat2; acetyl-CoA acyltransferase 2: yip2; acetyl-CoA acyltransferase: Mtpbeta.

Further reactions:
  Hexadecanoic acid <=> Palmitoyl-CoA. ATP + Hexadecanoic acid + CoA <=> AMP + Palmitoyl-CoA + Diphosphate (R01280, EC 6.2.1.3). Catalysed by long-chain-fatty-acid---CoA ligase: 134836107; long-chain-fatty-acid---CoA ligase: bgm (134830636).
  L-Palmitoylcarnitine => Palmitoyl-CoA. Palmitoyl-CoA + L-Carnitine <=> CoA + L-Palmitoylcarnitine (R01923, EC 2.3.1.21). Catalysed by carnitine O-palmitoyltransferase 1, liver isoform: whd (134830208); carnitine O-palmitoyltransferase 2: CPT2 (134833199).
  Glutaryl-CoA => Crotonoyl-CoA. Glutaryl-CoA + FAD <=> FADH2 + Crotonoyl-CoA + CO2 (R02487, EC 1.3.8.6). Catalysed by glutaryl-CoA dehydrogenase: 134830531.
  cis,cis-3,6-Dodecadienoyl-CoA <=> trans,cis-Lauro-2,6-dienoyl-CoA (R04756, EC 5.3.3.8). Catalysed by Delta3-Delta2-enoyl-CoA isomerase: 134828402, 134830854, 134832327; Delta3-Delta2-enoyl-CoA isomerase: Dci (134831025).
  Primary alcohol <=> Aldehyde. Primary alcohol + NAD+ <=> Aldehyde + NADH + H+ (R00623, EC 1.1.1.1). Catalysed by S-(hydroxymethyl)glutathione dehydrogenase / alcohol dehydrogenase: Fdh (134828017).
  Aldehyde <=> Fatty acid. Aldehyde + NAD+ + H2O <=> Fatty acid + NADH + H+ (R00631, EC 1.2.1.3). Catalysed by aldehyde dehydrogenase (NAD+): 134829962, Aldh (134833602); aldehyde dehydrogenase family 7 member A1: Aldh7A1 (134828191).

Other genes on the map:
  134830056: peroxisomal acyl-coenzyme
  ACOX1 (134831107): probable peroxisomal acyl-coenzyme
  Acox3 (134834040): peroxisomal acyl-coenzyme

Name of this pathway: Fatty acid degradation - Culicoides brevitarsis
KEGG pathway cbri00071
Class: Metabolism > Lipid metabolism

Modules complete in this genome:
  beta-Oxidation, acyl-CoA synthesis (M00086)
  beta-Oxidation (M00087)
